Organism: Streptomyces griseorubiginosus. Proteins placed by automatic annotation (unreviewed entries).

Sub-pathway: (4-hydroxyphenyl)pyruvate from prephenate (NAD(+) route)
Step 1 of 1: prephenate dehydrogenase (EC 1.3.1.12). Genes: AQJ54_27955 (A0A101RXP0)
  prephenate + NAD(+) = 3-(4-hydroxyphenyl)pyruvate + CO2 + NADH [RHEA:13869]

Pathway: L-tyrosine biosynthesis (amino-acid biosynthesis) in Streptomyces griseorubiginosus.
